MapMan bin: RNA processing > pre-mRNA splicing > spliceosome-associated non-snRNP factor activities > splicing factor (NSR)
Species: Olea europaea
Database: MapMan bin assignment (PLAZA 5.0)
Identifier: 16.2.6.6
Parent bin: RNA processing > pre-mRNA splicing > spliceosome-associated non-snRNP factor activities

Genes assigned to this bin (5):
Oeu055187.1, Oeu025466.3, Oeu047093.1, Oeu037043.1, Oeu009858.1
